Biosynthesis of unsaturated fatty acids in Corynebacterium gottingense
Subsystem of 702969.3 (emmamglass/ProbioticsAndWomensHealth), a genome-scale metabolic model of Corynebacterium gottingense. It holds 10 reactions and 1 gene.
The model file names no subsystems; reactions are grouped by the subsystem or pathway that their identifiers have in BiGG, VMH, KEGG or MetaCyc, so a group may be only a fragment of its pathway.
The model names genes by KEGG entries, such as rst:ATY39_10555. These are probably homologs, not this organism's own genes.

1. rxn11714 (rxn11714_c), EC 3.1.2.2
   (5Z,8Z,11Z,14Z,17Z)-Icosapentaenoyl-CoA + H2O → Eicosapentaenoic acid + CoA + H+  (cytosol)
   Genes: rst:ATY39_10555

2. rxn11717 (rxn11717_c), EC 3.1.2.2
   8,11,14-Icosatrienoyl-CoA + H2O → 8,11,14-Icosatrienoate + CoA + H+  (cytosol)
   Genes: rst:ATY39_10555

3. Arachidoyl-Coa Hydrolase (rxn25713_c), EC 3.1.2.2
   Icosanoyl-CoA + H2O → Arachidic acid + CoA + H+  (cytosol)
   Genes: rst:ATY39_10555

4. Oleoyl-CoA hydrolase (rxn33702_c), EC 3.1.2.-, 3.1.2.2
   Oleoyl-CoA + H2O → Oleate + CoA + H+  (cytosol)
   Genes: rst:ATY39_10555

5. rxn11713 (rxn11713_c), EC 3.1.2.2
   alpha-Linolenoyl-CoA + H2O → Linolenate + CoA + H+  (cytosol)
   Genes: rst:ATY39_10555

6. Stearoyl-CoA hydrolase (rxn25709_c), EC 3.1.2.2
   strcoa + H2O → ocdca + CoA + H+  (cytosol)
   Genes: rst:ATY39_10555

7. rxn11715 (rxn11715_c), EC 3.1.2.2
   (4Z,7Z,10Z,13Z,16Z,19Z)-Docosahexaenoyl-CoA + H2O → Docosahexaenoic acid + CoA + H+  (cytosol)
   Genes: rst:ATY39_10555

8. LINOLEOYL-RXN (rxn37686_c), EC 3.1.2.-, 3.1.2.2
   Linoleoyl-CoA + H2O → Linoleate + CoA + H+  (cytosol)
   Genes: rst:ATY39_10555

9. rxn11716 (rxn11716_c), EC 3.1.2.2
   gamma-Linolenoyl-CoA + H2O → Gamolenic acid + CoA + H+  (cytosol)
   Genes: rst:ATY39_10555

10. R08183 (rxn33728_c), EC 3.1.2.2
   Arachidonyl-CoA + H2O → Arachidonate + CoA + H+  (cytosol)
   Genes: rst:ATY39_10555